# Glycosaminoglycan biosynthesis - heparan sulfate / heparin - Aphelocoma coerulescens (scrub jay)
KEGG pathway acoe00534
Organism: Aphelocoma coerulescens (scrub jay) (Eukaryotes > Animals > Birds > Passeriformes)
Genes are placed on KEGG's reference pathway by orthology. The organism may not use every step.
Only part of this genome's gene assignments is listed here.
Class: Metabolism > Glycan biosynthesis and metabolism

Glycosaminoglycan biosynthesis, linkage tetrasaccharide (module M00057, complete in this genome):
1. [Protein]-L-serine => (Xyl)1 (Ser)1. UDP-D-xylose + [Protein]-L-serine <=> UDP + G00154 (R05925, EC 2.4.2.26). Catalysed by protein xylosyltransferase: XYLT1 (138118601), XYLT2 (138119947).
2. (Xyl)1 (Ser)1 => (Gal)1 (Xyl)1 (Ser)1. UDP-D-galactose + G00154 <=> UDP + G00155 (R05926, EC 2.4.1.133). Catalysed by xylosylprotein 4-beta-galactosyltransferase: B4GALT7 (138118117).
3. (Gal)1 (Xyl)1 (Ser)1 => (Gal)2 (Xyl)1 (Ser)1. UDP-D-galactose + G00155 <=> UDP + G00156 (R05927, EC 2.4.1.134). Catalysed by galactosylxylosylprotein 3-beta-galactosyltransferase: B3GALT6 (138121588).
4. (Gal)2 (Xyl)1 (Ser)1 => (Gal)2 (GlcA)1 (Xyl)1 (Ser)1. UDP-D-glucuronate + G00156 <=> UDP + G00157 (R05928, EC 2.4.1.135). Catalysed by galactosylgalactosylxylosylprotein 3-beta-glucuronosyltransferase 3: B3GAT3 (138100285).

Glycosaminoglycan biosynthesis, heparan sulfate backbone (module M00059, complete in this genome):
1. (Gal)2 (GlcA)1 (Xyl)1 (Ser)1 => (Gal)2 (GlcA)1 (GlcNAc)1 (Xyl)1 (Ser)1. UDP-N-acetyl-D-glucosamine + G00157 <=> UDP + G00162 (R05930, EC 2.4.1.223). Catalysed by alpha-1,4-N-acetylglucosaminyltransferase EXTL2: EXTL2 (138113790); alpha-1,4-N-acetylglucosaminyltransferase EXTL3: EXTL3 (138108771).
2. (Gal)2 (GlcA)1 (GlcNAc)1 (Xyl)1 (Ser)1 => (Gal)2 (GlcA)2 (GlcNAc)1 (Xyl)1 (Ser)1. UDP-D-glucuronate + G00162 <=> UDP + G00163 (R05935, EC 2.4.1.225). Catalysed by glucuronyl/N-acetylglucosaminyl transferase EXT1: EXT1 (138105415), EXTL1 (138122051); glucuronyl/N-acetylglucosaminyl transferase EXT2: EXT2 (138111423).
3. (Gal)2 (GlcA)2 (GlcNAc)1 (Xyl)1 (Ser)1 => (Gal)2 (GlcA)2 (GlcNAc)2 (Xyl)1 (Ser)1. UDP-N-acetyl-D-glucosamine + G00163 <=> UDP + G00164 (R05936, EC 2.4.1.224). Catalysed by alpha-1,4-N-acetylglucosaminyltransferase EXTL3: EXTL3.

Further reactions:
  G00164 + UDP-D-glucuronate <=> G00165 + UDP (R10138, EC 2.4.1.225). Catalysed by glucuronyl/N-acetylglucosaminyl transferase EXT1: EXT1, EXTL1; glucuronyl/N-acetylglucosaminyl transferase EXT2: EXT2.
  G00165 + UDP-N-acetyl-D-glucosamine <=> G13062 + UDP (R10139, EC 2.4.1.224). Catalysed by glucuronyl/N-acetylglucosaminyl transferase EXT1: EXT1, EXTL1; glucuronyl/N-acetylglucosaminyl transferase EXT2: EXT2.

Other genes on the map:
  GLCE (138116439): heparosan-N-sulfate-glucuronate 5-epimerase [K01793; EC 5.1.3.17]
  HS2ST1 (138113958): heparan sulfate 2-O-sulfotransferase HS2ST1 [K02513; EC 2.8.2.-]
  HS6ST1 (138114874): heparan sulfate 6-O-sulfotransferase HS6ST1 [K02514; EC 2.8.2.-]
  NDST1 (138118077): heparan sulfate N-deacetylase/N-sulfotransferase NDST1 [K02576; EC 3.5.1.-, 2.8.2.8]
  NDST2 (138112383): heparan sulfate N-deacetylase/N-sulfotransferase NDST2 [K02577; EC 3.5.1.-, 2.8.2.8]
  138109326: heparan sulfate N-deacetylase/N-sulfotransferase NDST3 [K02578; EC 3.5.1.-, 2.8.2.8]
  138109320: heparan sulfate N-deacetylase/N-sulfotransferase NDST4 [K02579; EC 3.5.1.-, 2.8.2.8]
  HS3ST2 (138118839): [heparan sulfate]-glucosamine 3-sulfotransferase 2 [K07808; EC 2.8.2.29]
  138119980: [heparan sulfate]-glucosamine 3-sulfotransferase 3 [K07809; EC 2.8.2.30]
  HS3ST3A1 (138120272): [heparan sulfate]-glucosamine 3-sulfotransferase 3 [K07809; EC 2.8.2.30]
  HS6ST2 (138110386): heparan sulfate 6-O-sulfotransferase HS6ST2 [K08102; EC 2.8.2.-]
  HS6ST3 (138106912): heparan sulfate 6-O-sulfotransferase HS6ST3 [K08103; EC 2.8.2.-]
  HS3ST5 (138107310): [heparan sulfate]-glucosamine 3-sulfotransferase 5 [K08104; EC 2.8.2.23]

Modules complete in this genome:
  Glycosaminoglycan biosynthesis, linkage tetrasaccharide (M00057)
  Glycosaminoglycan biosynthesis, heparan sulfate backbone (M00059)
